Arginine and proline metabolism - Mollisia scopiformis
KEGG pathway psco00330
Organism: Mollisia scopiformis (Eukaryotes > Fungi > Ascomycetes > Leotiomycetes)
Genes are placed on KEGG's reference pathway by orthology. The organism may not use every step.
Class: Metabolism > Amino acid metabolism

[Proline biosynthesis, glutamate => proline (module M00015, complete in this genome)]
Step 1: L-Glutamate => L-Glutamyl 5-phosphate. ATP + L-Glutamate <=> ADP + L-Glutamyl 5-phosphate (R00239, EC 2.7.2.11). Catalysed by glutamate 5-kinase: LY89DRAFT_479560.
Step 2: L-Glutamyl 5-phosphate => L-Glutamate 5-semialdehyde. L-Glutamate 5-semialdehyde + Orthophosphate + NADP+ <=> L-Glutamyl 5-phosphate + NADPH + H+ (R03313, EC 1.2.1.41). Catalysed by glutamate-5-semialdehyde dehydrogenase: LY89DRAFT_624185.
Step 3: L-Glutamate 5-semialdehyde <=> (S)-1-Pyrroline-5-carboxylate. L-Glutamate 5-semialdehyde <=> (S)-1-Pyrroline-5-carboxylate + H2O (R03314). Non-enzymatic.
Step 4: (S)-1-Pyrroline-5-carboxylate <=> L-Proline. L-Proline + NADP+ <=> (S)-1-Pyrroline-5-carboxylate + NADPH + H+ (R01251, EC 1.5.1.2). Catalysed by pyrroline-5-carboxylate reductase: LY89DRAFT_632761, LY89DRAFT_660968.

[Polyamine biosynthesis, arginine => ornithine => putrescine (module M00134, complete in this genome)]
Step 1: L-Arginine => L-Ornithine. L-Arginine + H2O <=> L-Ornithine + Urea (R00551, EC 3.5.3.1). Catalysed by arginase: LY89DRAFT_436269.
Step 2: L-Ornithine => Putrescine. L-Ornithine <=> Putrescine + CO2 (R00670, EC 4.1.1.17). Catalysed by ornithine decarboxylase: LY89DRAFT_116129.

[Proline metabolism (module M00972, partly present)]
Step 1: L-Ornithine <=> L-Glutamate 5-semialdehyde. L-Ornithine + 2-Oxoglutarate <=> L-Glutamate 5-semialdehyde + L-Glutamate (R00667, EC 2.6.1.13). Catalysed by ornithine--oxo-acid transaminase: LY89DRAFT_619408, LY89DRAFT_719130.
Step 2: L-Glutamate 5-semialdehyde <=> (S)-1-Pyrroline-5-carboxylate. L-Glutamate 5-semialdehyde <=> (S)-1-Pyrroline-5-carboxylate + H2O (R03314). Non-enzymatic.
Step 3: (S)-1-Pyrroline-5-carboxylate <=> L-Proline. L-Proline + NAD+ <=> (S)-1-Pyrroline-5-carboxylate + NADH + H+ (R01248, EC 1.5.1.2). Catalysed by pyrroline-5-carboxylate reductase: LY89DRAFT_632761, LY89DRAFT_660968. Alternatively: Reaction R01251 (LY89DRAFT_632761, LY89DRAFT_660968), as in step 4 of module M00015.
Step 4: L-Proline => (S)-1-Pyrroline-5-carboxylate. Reaction R01253. No gene is listed for this step.

[Polyamine biosynthesis, arginine => agmatine => putrescine => spermidine (module M00133, partly present)]
Step 1: L-Arginine => Agmatine. Reaction R00566. No gene is listed for this step.
Step 2: Agmatine => Putrescine. Reaction R01157. No gene is listed for this step.
Step 3: New starting compound: S-Adenosyl-L-methionine => S-Adenosylmethioninamine. S-Adenosyl-L-methionine + H+ <=> S-Adenosylmethioninamine + CO2 (R00178, EC 4.1.1.50). Catalysed by S-adenosylmethionine decarboxylase: LY89DRAFT_57892.
Step 4: S-Adenosylmethioninamine + Putrescine => Spermidine. S-Adenosylmethioninamine + Putrescine <=> 5'-Methylthioadenosine + Spermidine (R01920, EC 2.5.1.16). Catalysed by spermidine synthase: LY89DRAFT_582834, LY89DRAFT_678974.

[GABA biosynthesis, eukaryotes, putrescine => GABA (module M00135, partly present)]
Step 1: Putrescine => N-Acetylputrescine. Reaction R01156. No gene is listed for this step.
Step 2: N-Acetylputrescine => N4-Acetylaminobutanal. N-Acetylputrescine + H2O + Oxygen <=> N4-Acetylaminobutanal + Ammonia + Hydrogen peroxide (R04025, EC 1.4.3.4). Catalysed by monoamine oxidase: LY89DRAFT_573056, LY89DRAFT_696355, LY89DRAFT_786167.
Step 3: N4-Acetylaminobutanal => 4-Acetamidobutanoate. N4-Acetylaminobutanal + NAD+ + H2O <=> 4-Acetamidobutanoate + NADH + H+ (R05050, EC 1.2.1.3). Catalysed by aldehyde dehydrogenase (NAD+): LY89DRAFT_161533, LY89DRAFT_585609, LY89DRAFT_682744, LY89DRAFT_708059, LY89DRAFT_711660.
Step 4: 4-Acetamidobutanoate => 4-Aminobutanoate. Reaction R01987. No gene is listed for this step.

[Further reactions]
L-Glutamate 5-semialdehyde => L-Glutamate. L-Glutamate 5-semialdehyde + NADP+ + H2O <=> L-Glutamate + NADPH + H+ (R13148, EC 1.2.1.88). Catalysed by 1-pyrroline-5-carboxylate dehydrogenase: LY89DRAFT_691278.
4-Guanidinobutanamide => 4-Guanidinobutanoate. 4-Guanidinobutanamide + H2O <=> 4-Guanidinobutanoate + Ammonia (R03180, EC 3.5.1.4). Catalysed by amidase: LY89DRAFT_135935, LY89DRAFT_25621, LY89DRAFT_596444, LY89DRAFT_599681, LY89DRAFT_617419, LY89DRAFT_629688, LY89DRAFT_632449, LY89DRAFT_639168, LY89DRAFT_646707, LY89DRAFT_673656, LY89DRAFT_679936, LY89DRAFT_689734, LY89DRAFT_690351, LY89DRAFT_704645, LY89DRAFT_716878, LY89DRAFT_719587, LY89DRAFT_735059, LY89DRAFT_738284, LY89DRAFT_748175, LY89DRAFT_778091, LY89DRAFT_778485, LY89DRAFT_782352, LY89DRAFT_783805, LY89DRAFT_783806, LY89DRAFT_784254, LY89DRAFT_786303, LY89DRAFT_787903.
4-Aminobutyraldehyde => 4-Aminobutanoate. 4-Aminobutyraldehyde + NADP+ + H2O <=> 4-Aminobutanoate + NADPH + H+ (R01986, EC 1.2.1.3). Catalysed by aldehyde dehydrogenase (NAD+): LY89DRAFT_161533, LY89DRAFT_585609, LY89DRAFT_682744, LY89DRAFT_708059, LY89DRAFT_711660.
4-Aminobutyraldehyde => 4-Aminobutanoate. 4-Aminobutyraldehyde + NAD+ + H2O <=> 4-Aminobutanoate + NADH + H+ (R02549, EC 1.2.1.3). Catalysed by aldehyde dehydrogenase (NAD+): LY89DRAFT_161533, LY89DRAFT_585609, LY89DRAFT_682744, LY89DRAFT_708059, LY89DRAFT_711660.
Spermidine => 4-Aminobutyraldehyde. Spermidine + Oxygen + H2O <=> 1,3-Diaminopropane + 4-Aminobutyraldehyde + Hydrogen peroxide (R01914, EC 1.5.3.14). Catalysed by polyamine oxidase: LY89DRAFT_713167.
Spermine => Spermidine. Spermine + Oxygen + H2O <=> Spermidine + 3-Aminopropanal + Hydrogen peroxide (R09076, EC 1.5.3.16). Catalysed by polyamine oxidase: LY89DRAFT_713167.
Creatinine => N-Methylhydantoin. Creatinine + H2O <=> N-Methylhydantoin + Ammonia (R02922, EC 3.5.4.21). Catalysed by cytosine/creatinine deaminase: LY89DRAFT_574866.
L-Glutamate 5-semialdehyde => L-Glutamate. L-Glutamate 5-semialdehyde + NAD+ + H2O <=> L-Glutamate + NADH + H+ (R00245, EC 1.2.1.88). Catalysed by 1-pyrroline-5-carboxylate dehydrogenase: LY89DRAFT_691278.
(S)-1-Pyrroline-5-carboxylate => L-Glutamate. (S)-1-Pyrroline-5-carboxylate + NAD+ + 2 H2O <=> L-Glutamate + NADH + H+ (R00707, EC 1.2.1.88). Catalysed by 1-pyrroline-5-carboxylate dehydrogenase: LY89DRAFT_691278.
L-Proline => Hydroxyproline. L-Proline + 2-Oxoglutarate + Oxygen <=> Hydroxyproline + Succinate + CO2 (R01252, EC 1.14.11.2). Catalysed by prolyl 4-hydroxylase: LY89DRAFT_488061, LY89DRAFT_587234, LY89DRAFT_669730, LY89DRAFT_755374, LY89DRAFT_82751.
L-1-Pyrroline-3-hydroxy-5-carboxylate => Hydroxyproline. Hydroxyproline + NAD+ <=> L-1-Pyrroline-3-hydroxy-5-carboxylate + NADH + H+ (R03291, EC 1.5.1.2). Catalysed by pyrroline-5-carboxylate reductase: LY89DRAFT_632761, LY89DRAFT_660968.
L-1-Pyrroline-3-hydroxy-5-carboxylate => Hydroxyproline. Hydroxyproline + NADP+ <=> L-1-Pyrroline-3-hydroxy-5-carboxylate + NADPH + H+ (R03293, EC 1.5.1.2). Catalysed by pyrroline-5-carboxylate reductase: LY89DRAFT_632761, LY89DRAFT_660968.
L-4-Hydroxyglutamate semialdehyde => L-erythro-4-Hydroxyglutamate. L-erythro-4-Hydroxyglutamate + NADH + H+ <=> L-4-Hydroxyglutamate semialdehyde + NAD+ + H2O (R05051, EC 1.2.1.88). Catalysed by 1-pyrroline-5-carboxylate dehydrogenase: LY89DRAFT_691278.
L-erythro-4-Hydroxyglutamate => (4R)-4-Hydroxy-2-oxoglutarate. L-erythro-4-Hydroxyglutamate + 2-Oxoglutarate <=> (4R)-4-Hydroxy-2-oxoglutarate + L-Glutamate (R05052, EC 2.6.1.1). Catalysed by aspartate aminotransferase, cytoplasmic: LY89DRAFT_586788, LY89DRAFT_636034; aspartate aminotransferase, mitochondrial: LY89DRAFT_784954.
(4R)-4-Hydroxy-2-oxoglutarate => Glyoxylate + Pyruvate. (4R)-4-Hydroxy-2-oxoglutarate <=> Pyruvate + Glyoxylate (R00471, EC 4.1.3.16). Catalysed by 4-hydroxy-2-oxoglutarate aldolase: LY89DRAFT_58302, LY89DRAFT_587194, LY89DRAFT_685858, LY89DRAFT_694995, LY89DRAFT_705574.
L-1-Pyrroline-3-hydroxy-5-carboxylate => L-erythro-4-Hydroxyglutamate. L-1-Pyrroline-3-hydroxy-5-carboxylate + NAD+ + 2 H2O <=> L-erythro-4-Hydroxyglutamate + NADH + H+ (R04444, EC 1.2.1.88). Catalysed by 1-pyrroline-5-carboxylate dehydrogenase: LY89DRAFT_691278.
L-1-Pyrroline-3-hydroxy-5-carboxylate => L-erythro-4-Hydroxyglutamate. L-1-Pyrroline-3-hydroxy-5-carboxylate + NADP+ + 2 H2O <=> L-erythro-4-Hydroxyglutamate + NADPH + H+ (R04445, EC 1.2.1.88). Catalysed by 1-pyrroline-5-carboxylate dehydrogenase: LY89DRAFT_691278.
D-Proline => 1-Pyrroline-2-carboxylate. D-Proline + Oxygen <=> 1-Pyrroline-2-carboxylate + Hydrogen peroxide (R02894, EC 1.4.3.3). Catalysed by D-amino-acid oxidase: LY89DRAFT_688126, LY89DRAFT_707731, LY89DRAFT_769781, LY89DRAFT_779260.
Peptide => L-Proline. Peptide + H2O <=> L-Proline + Peptide (R00135, EC 3.4.11.5). Catalysed by proline iminopeptidase: LY89DRAFT_651126, LY89DRAFT_687855.
trans-3-Hydroxy-L-proline => 1-Pyrroline-2-carboxylate. trans-3-Hydroxy-L-proline <=> 1-Pyrroline-2-carboxylate + H2O (R04374, EC 4.2.1.77). Catalysed by trans-L-3-hydroxyproline dehydratase: LY89DRAFT_595446, LY89DRAFT_688136.

[Other genes on the map]
LY89DRAFT_583531: Arginase/deacetylase [K25365; EC 3.5.3.7, 3.5.3.10]
LY89DRAFT_613243: Arginase/deacetylase [K25365; EC 3.5.3.7, 3.5.3.10]
LY89DRAFT_692469: Arginase/deacetylase [K25365; EC 3.5.3.7, 3.5.3.10]

[Modules complete in this genome]
Polyamine biosynthesis, arginine => ornithine => putrescine (M00134)
Proline biosynthesis, glutamate => proline (M00015)
